Lipopolysaccharide biosynthesis - Oceaniradius stylonematis
KEGG pathway ost00540
Organism: Oceaniradius stylonematis (Prokaryotes > Bacteria > Alphaproteobacteria > Oceaniradius)
The steps and any description are KEGG's general ones. This genome's genes are matched to them by orthology.
Class: Metabolism > Glycan biosynthesis and metabolism

KDO2-lipid A biosynthesis, Raetz pathway, LpxL-LpxM type (module M00060, partly present):
(1) UDP-N-acetyl-alpha-D-glucosamine => UDP-3-O-(3-hydroxytetradecanoyl)-N-acetylglucosamine. (3R)-3-Hydroxytetradecanoyl-[acyl-carrier protein] + UDP-N-acetyl-alpha-D-glucosamine <=> Acyl-carrier protein + UDP-3-O-(3-hydroxytetradecanoyl)-N-acetylglucosamine (R04567, EC 2.3.1.129). Catalysed by UDP-N-acetylglucosamine acyltransferase: lpxA (ABWH87_08535).
(2) UDP-3-O-(3-hydroxytetradecanoyl)-N-acetylglucosamine => UDP-3-O-(3-hydroxytetradecanoyl)-D-glucosamine. UDP-3-O-(3-hydroxytetradecanoyl)-N-acetylglucosamine + H2O <=> UDP-3-O-(3-hydroxytetradecanoyl)-D-glucosamine + Acetate (R04587, EC 3.5.1.108). Catalysed by UDP-3-O-[3-hydroxymyristoyl] N-acetylglucosamine deacetylase: lpxC (ABWH87_12175).
(3) UDP-3-O-(3-hydroxytetradecanoyl)-D-glucosamine => UDP-2,3-bis(3-hydroxytetradecanoyl)glucosamine. UDP-3-O-(3-hydroxytetradecanoyl)-D-glucosamine + (3R)-3-Hydroxytetradecanoyl-[acyl-carrier protein] <=> UDP-2,3-bis(3-hydroxytetradecanoyl)glucosamine + Acyl-carrier protein (R04550, EC 2.3.1.191). Catalysed by UDP-3-O-[3-hydroxymyristoyl] glucosamine N-acyltransferase: lpxD (ABWH87_08525).
(4) UDP-2,3-bis(3-hydroxytetradecanoyl)glucosamine => Lipid X. UDP-2,3-bis(3-hydroxytetradecanoyl)glucosamine + H2O <=> UMP + Lipid X (R04549, EC 3.6.1.54). Catalysed by UDP-2,3-diacylglucosamine hydrolase: lpxI (ABWH87_08540).
(5) UDP-2,3-bis(3-hydroxytetradecanoyl)glucosamine + Lipid X => Lipid A disaccharide. UDP-2,3-bis(3-hydroxytetradecanoyl)glucosamine + Lipid X <=> UDP + Lipid A disaccharide (R04606, EC 2.4.1.182). Catalysed by lipid-A-disaccharide synthase: ABWH87_08545.
(6) Lipid A disaccharide => 2,3,2'3'-Tetrakis(3-hydroxytetradecanoyl)-D-glucosaminyl-1,6-beta-D-glucosamine 1,4'-bisphosphate. ATP + Lipid A disaccharide <=> ADP + 2,3,2'3'-Tetrakis(3-hydroxytetradecanoyl)-D-glucosaminyl-1,6-beta-D-glucosamine 1,4'-bisphosphate (R04657, EC 2.7.1.130). Catalysed by tetraacyldisaccharide 4'-kinase: lpxK (ABWH87_01235).
(7) 2,3,2'3'-Tetrakis(3-hydroxytetradecanoyl)-D-glucosaminyl-1,6-beta-D-glucosamine 1,4'-bisphosphate => 3-Deoxy-D-manno-octulosonyl-lipid IV(A). 2,3,2'3'-Tetrakis(3-hydroxytetradecanoyl)-D-glucosaminyl-1,6-beta-D-glucosamine 1,4'-bisphosphate + CMP-3-deoxy-D-manno-octulosonate <=> 3-Deoxy-D-manno-octulosonyl-lipid IV(A) + CMP (R04658, EC 2.4.99.12). Catalysed by 3-deoxy-D-manno-octulosonic-acid transferase: waaA (ABWH87_01230).
(8) 3-Deoxy-D-manno-octulosonyl-lipid IV(A) => KDO2-lipid IVA. 3-Deoxy-D-manno-octulosonyl-lipid IV(A) + CMP-3-deoxy-D-manno-octulosonate <=> KDO2-lipid IVA + CMP (R05074, EC 2.4.99.13). Catalysed by 3-deoxy-D-manno-octulosonic-acid transferase: waaA.
(9) KDO2-lipid IVA => Lauroyl-KDO2-lipid IV(A). Reaction R05146. No gene is listed for this step.
(10) Lauroyl-KDO2-lipid IV(A) => KDO2-lipid A. Reaction R05075. No gene is listed for this step.

Further reactions:
  3-Deoxy-D-manno-octulosonyl-lipid IV(A) + CMP-3-deoxy-D-manno-octulosonate <=> Di[3-deoxy-D-manno-octulosonyl]-lipid IV(A) + CMP (R06285, EC 2.4.99.13). Catalysed by 3-deoxy-D-manno-octulosonic-acid transferase: waaA.

Other genes on the map:
  ABWH87_11385: lipid
